L-valine biosynthesis in Halalkalicoccus paucihalophilus

Class: Amino-acid biosynthesis. Proteins placed by automatic annotation (unreviewed entries).

Sub-pathway: L-valine from pyruvate
Step 1 of 4: acetolactate synthase (EC 2.2.1.6). Genes: iolD_3 (HAPAU_22330, A0A151AD49)
  2 pyruvate + H(+) = (2S)-2-acetolactate + CO2 [RHEA:25249]
Step 2 of 4: ketol-acid reductoisomerase (NADP(+)) (EC 1.1.1.86); ketol-acid reductoisomerase [NAD(P)(+)] (EC 1.1.1.383); ketol-acid reductoisomerase (NAD(+)) (EC 1.1.1.382). Genes: ilvC_2 (HAPAU_22350, A0A151AD08)
  (2R)-2,3-dihydroxy-3-methylbutanoate + NADP(+) = (2S)-2-acetolactate + NADPH + H(+) [RHEA:22068]
  (2R,3R)-2,3-dihydroxy-3-methylpentanoate + NADP(+) = (S)-2-ethyl-2-hydroxy-3-oxobutanoate + NADPH + H(+) [RHEA:13493]
  (2R)-2,3-dihydroxy-3-methylbutanoate + NAD(+) = (2S)-2-acetolactate + NADH + H(+) [RHEA:30627]
Step 3 of 4: dihydroxy-acid dehydratase (EC 4.2.1.9). Genes: ilvD (HAPAU_14070, A0A151AFE6)
  (2R,3R)-2,3-dihydroxy-3-methylpentanoate = (S)-3-methyl-2-oxopentanoate + H2O [RHEA:27694]
  (2R)-2,3-dihydroxy-3-methylbutanoate = 3-methyl-2-oxobutanoate + H2O [RHEA:24809]
Step 4 of 4: branched-chain-amino-acid transaminase (EC 2.6.1.42). Genes: ilvE (HAPAU_27650, A0A151ABW5)
  L-leucine + 2-oxoglutarate = 4-methyl-2-oxopentanoate + L-glutamate [RHEA:18321]
  L-valine + 2-oxoglutarate = 3-methyl-2-oxobutanoate + L-glutamate [RHEA:24813]
  L-isoleucine + 2-oxoglutarate = (S)-3-methyl-2-oxopentanoate + L-glutamate [RHEA:24801]

Not placed at a step:
Other members. Genes: HAPAU_22340 (A0A151ADB8), ilvC_1 (HAPAU_14140, A0A151AFZ0)
